Response to cold temperature

Organism: Vigna unguiculata
Source: Plant Reactome R-VUN-8879007; GO: response to cold (GO:0009409)

Inferred computationally, by protein orthology, from the curated rice pathway; names of forms and residue numbers follow that pathway's proteins.

Part of: Responses to stimuli: abiotic stimuli and stresses

Steps (the source gives no order; links and order are inferred where one step's product is used by another):

Step 1: expression of ICE1 homolog
Outputs: Vigun01g078500.v1.2
Compartment: nucleoplasm
Leads to: step 3, step 2

Step 2: expression of MYB15 homolog
Outputs: Homologues of MYB15 homolog
Compartment: nucleoplasm
Inhibitors (-): Vigun01g078500.v1.2
Where:
  Homologues of MYB15 homolog = any of Vigun01g142900.v1.2, Vigun07g100300.v1.2
Leads to: step 3

Step 3: expression of CBF1 homolog
Outputs: CBF1 homolog
Compartment: nucleoplasm
Positive regulators: Vigun01g078500.v1.2
Inhibitors (-): Homologues of MYB15 homolog
Where:
  CBF1 homolog = any of Homologues of DREB1C, Homologues of CBF1 homolog, Homologues of DREB1G
  Homologues of DREB1C = any of Vigun03g311100.v1.2, Vigun07g230000.v1.2, Vigun04g162000.v1.2, Vigun02g172800.v1.2
  Homologues of CBF1 homolog = any of CBF1 homolog (Vigun03g311100.v1.2), CBF1 homolog (Vigun07g230000.v1.2), CBF1 homolog (Vigun04g162000.v1.2), CBF1 homolog (Vigun02g172800.v1.2)
  Homologues of DREB1G = any of DREB1G (Vigun03g311100.v1.2), DREB1G (Vigun07g230000.v1.2), DREB1G (Vigun04g162000.v1.2), DREB1G (Vigun02g172800.v1.2)
Leads to: step 4

Step 4: expression of RAP2-1 homolog
Outputs: Homologues of RAP2.1 homolog
Compartment: nucleoplasm
Positive regulators: CBF1 homolog
Where:
  Homologues of RAP2.1 homolog = any of Vigun09g236200.v1.2, Vigun02g145900.v1.2, Vigun08g026300.v1.2, Vigun03g280100.v1.2

Step 5: expression of CTB1
Outputs: Homologues of CTB1
Compartment: nucleoplasm
Where:
  Homologues of CTB1 = any of Vigun05g249400.v1.2, Vigun11g143400.v1.2

Step 6: expression of FR6
Outputs: Vigun03g110100.v1.2
Compartment: nucleoplasm

Genes (14): Vigun01g078500.v1.2, Vigun01g142900.v1.2, Vigun02g145900.v1.2, Vigun02g172800.v1.2, Vigun03g110100.v1.2, Vigun03g280100.v1.2, Vigun03g311100.v1.2, Vigun04g162000.v1.2, Vigun05g249400.v1.2, Vigun07g100300.v1.2, Vigun07g230000.v1.2, Vigun08g026300.v1.2, Vigun09g236200.v1.2, Vigun11g143400.v1.2